XMP biosynthesis via de novo pathway in Spodoptera exigua

Class: Purine metabolism. Proteins placed by automatic annotation (unreviewed entries).

Sub-pathway: XMP from IMP
Step 1 of 1: IMP dehydrogenase (EC 1.1.1.205). Genes: HW555_006324 (A0A835L3M6)
  IMP + NAD(+) + H2O = XMP + NADH + H(+) [RHEA:11708]
